Potri.008G117500 targets
Populus trichocarpa, PlantRegMap

Method: promoter scan with the factor's binding motif, no further support

Genes with the motif in their promoter (376):
Potri.018G000700, Potri.018G088600, Potri.004G028100, Potri.019G017600, Potri.017G022500, Potri.016G039900, Potri.003G084200, Potri.018G118800, Potri.006G024200, Potri.014G049900, Potri.001G065600, Potri.009G146400, Potri.001G318200, Potri.002G191400, Potri.012G137200, Potri.005G183700, Potri.016G047300, Potri.002G180200, Potri.006G205800, Potri.T162900, Potri.013G105400, Potri.019G102000, Potri.002G014400, Potri.013G005900, Potri.011G021500,
Potri.002G010700, Potri.003G178900, Potri.011G132600, Potri.010G096700, Potri.016G003200, Potri.014G130600, Potri.014G025200, Potri.005G229200, Potri.013G058900, Potri.005G030400, Potri.018G133000, Potri.010G185900, Potri.010G108800, Potri.014G109700, Potri.001G425400, Potri.001G327800, Potri.T156800, Potri.001G433300, Potri.008G072000, Potri.002G126100, Potri.019G026600, Potri.007G029800, Potri.016G044600, Potri.005G206900, Potri.009G115500,
Potri.010G107000, Potri.017G089500, Potri.006G012500, Potri.017G006000, Potri.019G010600, Potri.004G148000, Potri.T059100, Potri.014G171300, Potri.017G084700, Potri.007G068500, Potri.007G138900, Potri.004G071500, Potri.006G030300, Potri.004G047100, Potri.005G178300, Potri.004G031600, Potri.013G018400, Potri.001G355000, Potri.006G181000, Potri.018G134100, Potri.016G029600, Potri.017G142900, Potri.016G114700, Potri.010G116000, Potri.001G310800,
Potri.014G061900, Potri.013G022800, Potri.002G141800, Potri.011G120000, Potri.001G132400, Potri.001G092900, Potri.011G131300, Potri.005G247100, Potri.006G203900, Potri.004G103500, Potri.016G061800, Potri.004G095300, Potri.010G207500, Potri.009G006300, Potri.006G191600, Potri.009G048400, Potri.004G137400, Potri.017G088800, Potri.014G049200, Potri.015G002700, Potri.003G101900, Potri.003G147700, Potri.004G049800, Potri.003G014500, Potri.002G061200,
Potri.010G194600, Potri.005G154300, Potri.009G075200, Potri.001G309800, Potri.005G121500, Potri.001G094000, Potri.008G149200, Potri.011G060000, Potri.012G140400, Potri.003G215200, Potri.009G126100, Potri.016G073100, Potri.008G053900, Potri.017G120500, Potri.010G154400, Potri.005G008800, Potri.014G132300, Potri.013G010400, Potri.011G110200, Potri.008G220800, Potri.001G105300, Potri.015G108800, Potri.018G089900, Potri.015G095400, Potri.014G153400,
Potri.005G001800, Potri.014G087300, Potri.002G263500, Potri.001G005700, Potri.018G053900, Potri.004G019200, Potri.018G064700, Potri.014G098300, Potri.013G152900, Potri.016G044200, Potri.001G224800, Potri.015G017800, Potri.012G014900, Potri.014G131400, Potri.006G028000, Potri.013G136200, Potri.002G104200, Potri.002G135000, Potri.019G009800, Potri.002G202000, Potri.T108400, Potri.015G091500, Potri.001G396900, Potri.010G175400, Potri.012G056800,
Potri.003G201600, Potri.009G037900, Potri.003G018200, Potri.018G056800, Potri.006G027800, Potri.014G048500, Potri.017G053100, Potri.016G039400, Potri.011G083400, Potri.016G063900, Potri.015G071000, Potri.T108800, Potri.007G103900, Potri.010G108600, Potri.T179700, Potri.001G451000, Potri.004G193200, Potri.002G182900, Potri.001G004500, Potri.007G031300, Potri.013G104500, Potri.011G162600, Potri.017G020800, Potri.002G196300, Potri.014G077900,
Potri.010G217900, Potri.001G211000, Potri.004G197300, Potri.005G040900, Potri.004G134800, Potri.015G056900, Potri.016G128200, Potri.001G255200, Potri.014G096500, Potri.019G054000, Potri.006G152900, Potri.002G103600, Potri.013G154600, Potri.010G143800, Potri.006G030200, Potri.003G120400, Potri.010G234200, Potri.008G072900, Potri.003G104100, Potri.006G265600, Potri.007G046000, Potri.012G140800, Potri.019G075900, Potri.009G012400, Potri.016G022800,
Potri.001G169200, Potri.009G073000, Potri.016G012100, Potri.003G001200, Potri.007G077600, Potri.012G019500, Potri.016G011200, Potri.001G417900, Potri.015G060900, Potri.011G050000, Potri.008G026600, Potri.010G129800, Potri.006G007400, Potri.016G138600, Potri.003G112100, Potri.014G017200, Potri.T048000, Potri.008G005400, Potri.008G166500, Potri.011G028000, Potri.011G041200, Potri.003G102000, Potri.003G031600, Potri.016G069600, Potri.014G045500,
Potri.015G031300, Potri.010G106900, Potri.008G184100, Potri.013G095100, Potri.003G089600, Potri.016G087400, Potri.019G095600, Potri.018G113300, Potri.010G030700, Potri.006G267800, Potri.014G078700, Potri.010G130500, Potri.002G167600, Potri.013G002900, Potri.002G152500, Potri.013G130500, Potri.016G049400, Potri.017G086500, Potri.019G044600, Potri.T175900, Potri.009G040200, Potri.016G045000, Potri.013G099600, Potri.018G134900, Potri.011G124300,
Potri.016G088600, Potri.014G058900, Potri.T053700, Potri.002G105800, Potri.009G133600, Potri.013G126700, Potri.005G066400, Potri.015G055200, Potri.T138700, Potri.T155300, Potri.011G066200, Potri.008G129800, Potri.001G318400, Potri.005G118100, Potri.015G143600, Potri.006G201700, Potri.019G033400, Potri.003G186200, Potri.009G012600, Potri.006G106900, Potri.016G120300, Potri.009G064900, Potri.008G125100, Potri.015G012200, Potri.006G262500,
Potri.014G116400, Potri.006G236700, Potri.003G191400, Potri.014G091000, Potri.017G050000, Potri.018G121900, Potri.003G008000, Potri.006G182200, Potri.018G057900, Potri.001G330400, Potri.001G122700, Potri.012G112100, Potri.014G143900, Potri.001G454600, Potri.018G135400, Potri.001G434100, Potri.003G115500, Potri.018G143900, Potri.011G044300, Potri.017G135900, Potri.006G229100, Potri.006G152500, Potri.001G147000, Potri.010G011800, Potri.004G093500,
Potri.001G258000, Potri.008G013100, Potri.007G029900, Potri.013G004600, Potri.002G062400, Potri.015G055000, Potri.001G236900, Potri.008G044500, Potri.002G048500, Potri.008G147500, Potri.002G174100, Potri.017G104200, Potri.006G231600, Potri.018G044500, Potri.003G006800, Potri.014G117400, Potri.T052300, Potri.016G090700, Potri.005G008100, Potri.003G029000, Potri.015G089500, Potri.015G089300, Potri.012G032000, Potri.006G012600, Potri.006G060300,
Potri.005G176700, Potri.013G032700, Potri.009G122300, Potri.009G033400, Potri.014G175700, Potri.019G111800, Potri.007G019700, Potri.003G004700, Potri.004G158900, Potri.019G111900, Potri.016G015800, Potri.009G158900, Potri.001G409900, Potri.010G200600, Potri.017G132400, Potri.005G064300, Potri.T136300, Potri.016G008300, Potri.011G141800, Potri.019G099700, Potri.009G022800, Potri.003G056100, Potri.005G025200, Potri.012G138800, Potri.006G237200,
Potri.001G461600, Potri.009G110100, Potri.004G140000, Potri.007G023400, Potri.006G182800, Potri.004G231000, Potri.004G156900, Potri.016G012800, Potri.002G099400, Potri.006G212700, Potri.010G217000, Potri.014G081400, Potri.007G059700, Potri.019G002200, Potri.002G016800, Potri.T049900, Potri.005G092500, Potri.018G044600, Potri.006G030000, Potri.008G100000, Potri.009G048300, Potri.017G139700, Potri.001G179800, Potri.T006100, Potri.014G168300,
Potri.008G102900
